MapMan bin: Protein biosynthesis > organelle machinery > plastidial ribosome biogenesis > large ribosomal subunit proteome > component uL23c
Species: Oryza sativa Japonica Group
Database: MapMan bin assignment (MapMan store resource 541)
Identifier: 17.6.2.2.21
Parent bin: Protein biosynthesis > organelle machinery > plastidial ribosome biogenesis > large ribosomal subunit proteome

Genes assigned to this bin (7):
p0c451|rk23_orysj, LOC_Os09g24402, LOC_Os04g16782, LOC_Os04g16812, LOC_Os08g15258, LOC_Os10g21358, LOC_Os07g25014
